Starch and sucrose metabolism - Perca fluviatilis (European perch)
KEGG pathway pflt00500
Organism: Perca fluviatilis (European perch) (Eukaryotes > Animals > Fishes > other Teleostei)
Derived from the reference map by orthology, which does not show that the pathway is active here.
Only part of this genome's gene assignments is listed here.
Class: Metabolism > Carbohydrate metabolism

Glycogen degradation, glycogen => glucose-6P (module M00855, partly present):
1. Starch => D-Glucose 1-phosphate. Starch + Orthophosphate <=> Amylose + D-Glucose 1-phosphate (R02111, EC 2.4.1.1). Catalysed by glycogen debranching enzyme: 120568216.
2. D-Glucose 1-phosphate <=> D-Glucose 6-phosphate (R08639, EC 5.4.2.2). Catalysed by phosphoglucomutase: pgm1 (120565801), 120567626.

Further reactions:
- D-Glucose => D-Glucose 6-phosphate. ATP + D-Glucose <=> ADP + D-Glucose 6-phosphate (R00299, EC 2.7.1.2). Catalysed by glucokinase: gck (120560735).
- D-Glucose 6-phosphate => D-Glucose. D-Glucose 6-phosphate + H2O <=> D-Glucose + Orthophosphate (R00303, EC 3.1.3.9). Catalysed by glucose-6-phosphatase: g6pc3 (120551256), g6pc1a.2 (120551503), g6pc1a.1 (120551504), 120570364.
- alpha,alpha-Trehalose => D-Glucose. alpha,alpha-Trehalose + H2O <=> 2 D-Glucose (R00010, EC 3.2.1.28). Catalysed by alpha,alpha-trehalase: treh (120551936).
- D-Glucose 1-phosphate => alpha-D-Glucose 1,6-bisphosphate. 3-Phospho-D-glyceroyl phosphate + D-Glucose 1-phosphate <=> 3-Phospho-D-glycerate + alpha-D-Glucose 1,6-bisphosphate (R01660, EC 2.7.1.106). Catalysed by glucose-1,6-bisphosphate synthase: pgm2l1 (120551038).
- Maltose => D-Glucose. Maltose + H2O <=> 2 D-Glucose (R00028, EC 3.2.1.20). Catalysed by lysosomal alpha-glucosidase: si:ch73-12o23.1 (120558235); neutral alpha-glucosidase C: ganc (120549556).
- UDP-glucose => D-Glucose 1-phosphate. UDP-glucose + H2O <=> UMP + D-Glucose 1-phosphate (R00287, EC 3.6.1.9). Catalysed by ectonucleotide pyrophosphatase/phosphodiesterase family member 1/3: 120571122.
- Sucrose => D-Glucose + D-Fructose. Sucrose + H2O <=> D-Fructose + D-Glucose (R00801, EC 3.2.1.20). Catalysed by lysosomal alpha-glucosidase: si:ch73-12o23.1; neutral alpha-glucosidase C: ganc.
